# Selenocompound metabolism - Noviherbaspirillum sp. UKPF54
KEGG pathway nok00450
Organism: Noviherbaspirillum sp. UKPF54 (Prokaryotes > Bacteria > Betaproteobacteria > Noviherbaspirillum)
The steps and any description are KEGG's general ones. This genome's genes are matched to them by orthology.
Class: Metabolism > Metabolism of other amino acids

## Reactions
- L-Selenocysteine => L-Alanine + Hydrogen selenide. L-Selenocysteine + Reduced acceptor <=> Hydrogen selenide + L-Alanine + Acceptor (R03599, EC 4.4.1.16). Catalysed by cysteine desulfurase / selenocysteine lyase: FAY22_16875.
- Hydrogen selenide => Selenophosphoric acid. ATP + Hydrogen selenide + H2O <=> AMP + Selenophosphoric acid + Orthophosphate (R03595, EC 2.7.9.3). Catalysed by selenide, water dikinase: selD (FAY22_07685).
- Selenate => Adenylyl selenate. ATP + Selenate <=> Diphosphate + Adenylyl selenate (R04929, EC 2.7.7.4). Catalysed by sulfate adenylyltransferase subunit 1: FAY22_11095; sulfate adenylyltransferase subunit 2: cysD (FAY22_11090).
- L-Selenocystathionine => Selenohomocysteine. L-Selenocystathionine + H2O <=> Selenohomocysteine + Ammonia + Pyruvate (R04941, EC 4.4.1.13). Catalysed by cysteine-S-conjugate beta-lyase: FAY22_06105.
- Selenohomocysteine => L-Selenomethionine. Selenohomocysteine + 5-Methyltetrahydropteroyltri-L-glutamate <=> L-Selenomethionine + Tetrahydropteroyltri-L-glutamate (R09365, EC 2.1.1.13). Catalysed by 5-methyltetrahydrofolate--homocysteine methyltransferase: metH (FAY22_15515).
- L-Selenomethionine => Selenomethionyl-tRNA(Met). ATP + L-Selenomethionine + tRNA(Met) <=> AMP + Diphosphate + Selenomethionyl-tRNA(Met) (R04773, EC 6.1.1.10). Catalysed by methionyl-tRNA synthetase: metG (FAY22_10940).
- Selenite => Hydrogen selenide. Hydrogen selenide + 3 NADP+ + 3 H2O <=> Selenite + 3 NADPH + 5 H+ (R03596, EC 1.8.1.9). Catalysed by thioredoxin reductase (NADPH): trxB (FAY22_10745), FAY22_11685, FAY22_19045.
- Methylselenic acid => Methaneselenol. 2 NADPH + 2 H+ + Methylselenic acid <=> 2 NADP+ + 2 H2O + Methaneselenol (R09372, EC 1.8.1.9). Catalysed by thioredoxin reductase (NADPH): trxB, FAY22_11685, FAY22_19045.
